Pathway: Biosynthesis of unsaturated fatty acids - Geotalea uraniireducens
KEGG pathway gur01040
Organism: Geotalea uraniireducens (Prokaryotes > Bacteria > Thermodesulfobacteriota > Geotalea)
The steps and any description are KEGG's general ones. This genome's genes are matched to them by orthology.
Class: Metabolism > Lipid metabolism

Reactions:
Palmitoyl-CoA => Hexadecanoic acid. Palmitoyl-CoA + H2O <=> CoA + Hexadecanoic acid (R01274, EC 3.1.2.2, 3.1.2.-). Catalysed by acyl-CoA thioesterase I: Gura_1745; acyl-CoA thioesterase: Gura_0782.
